MapMan bin: 14 > 5 > 10 > 9 > 1
Species: Solanum tuberosum
Database: MapMan bin assignment (Mercator4 v7, UniTato)
Identifier: 14.5.10.9.1
Parent bin: RNA biosynthesis > DNA-binding transcriptional regulation > undefined DNA-binding domain > NIN family

Genes assigned to this bin (3):
- Soltu.DM.03G022310
- Soltu.DM.03G030130
- Sotub07g012390
